Riboflavin biosynthesis in Haloplanus salinarum

Class: Cofactor biosynthesis. Proteins placed by automatic annotation (unreviewed entries).

Sub-pathway: 2-hydroxy-3-oxobutyl phosphate from D-ribulose 5-phosphate
Step 1 of 1: 3,4-dihydroxy-2-butanone-4-phosphate synthase (EC 4.1.99.12). Genes: ribB (EI982_11210, A0A6B9FA23)
  D-ribulose 5-phosphate = (2S)-2-hydroxy-3-oxobutyl phosphate + formate + H(+) [RHEA:18457]

Sub-pathway: riboflavin from 2-hydroxy-3-oxobutyl phosphate and 5-amino-6-(D-ribitylamino)uracil
Step 1 of 2: 6,7-dimethyl-8-ribityllumazine synthase (EC 2.5.1.78). Genes: ribH (EI982_04165, A0A6B9FCS1)
  (2S)-2-hydroxy-3-oxobutyl phosphate + 5-amino-6-(D-ribitylamino)uracil = 6,7-dimethyl-8-(1-D-ribityl)lumazine + phosphate + 2 H2O + H(+) [RHEA:26152]

Not placed at a step:
Member: 2,5-diamino-6-(ribosylamino)-4(3H)-pyrimidinone 5'-phosphate reductase (EC 1.1.1.302). Genes: EI982_16385 (A0A6B9F988)
  2,5-diamino-6-(1-D-ribitylamino)pyrimidin-4(3H)-one 5'-phosphate + NADP(+) = 2,5-diamino-6-(1-D-ribosylamino)pyrimidin-4(3H)-one 5'-phosphate + NADPH + H(+) [RHEA:27278]
  2,5-diamino-6-(1-D-ribitylamino)pyrimidin-4(3H)-one 5'-phosphate + NAD(+) = 2,5-diamino-6-(1-D-ribosylamino)pyrimidin-4(3H)-one 5'-phosphate + NADH + H(+) [RHEA:27274]
